Organism: Brassica rapa
Source: MapMan bin assignment (PLAZA 5.0)

Genes assigned to this bin (2):
- BraA03t14458Z
- BraA01t01367Z

MapMan bin: Nucleotide metabolism > pyrimidines > de novo biosynthesis > dihydroorotase
Identifier: 6.2.1.3
Parent bin: Nucleotide metabolism > pyrimidines > de novo biosynthesis
